Transport in unclassified Gemmiger (metagenomic species pangenome msp_1520)
Subsystem of Gut microbiome atlas model msp_1520, a genome-scale metabolic model of unclassified Gemmiger (metagenomic species pangenome msp_1520). It holds 143 reactions.
The model file names no subsystems; reactions are grouped by the subsystem or pathway that their identifiers have in BiGG, VMH, KEGG or MetaCyc, so a group may be only a fragment of its pathway.

- Cl- [boundary] ⇌ Cl- [cytosol]. t_Cl, no gene assigned.
- Sulfate [boundary] ⇌ Sulfate [cytosol]. t_Sulfate, no gene assigned.
- Cu2+ [boundary] ⇌ Cu2+ [cytosol]. t_Cu2+, no gene assigned.
- Mg [boundary] ⇌ Mg [cytosol]. t_Mg, no gene assigned.
- Ca2+ [boundary] ⇌ Ca2+ [cytosol]. t_Ca2+, no gene assigned.
- NH3 [boundary] ⇌ NH3 [cytosol]. t_NH3, no gene assigned.
- H2O [boundary] ⇌ H2O [cytosol]. t_H2O, no gene assigned.
- Biomass [boundary] ⇌ Biomass [cytosol]. t_Biomass, no gene assigned.
- Butyrate [boundary] ⇌ Butyrate [cytosol]. t_Butyrate, no gene assigned.
- D-Lactate [boundary] ⇌ D-Lactate [cytosol]. t_D-Lactate, no gene assigned.
- Ethanol [boundary] ⇌ Ethanol [cytosol]. t_Ethanol, no gene assigned.
- Formate [boundary] ⇌ Formate [cytosol]. t_Formate, no gene assigned.
- H2 [boundary] ⇌ H2 [cytosol]. t_H2, no gene assigned.
- Phosphate [boundary] ⇌ Phosphate [cytosol]. t_Phosphate, no gene assigned.
- Propionate [boundary] ⇌ Propionate [cytosol]. t_Propionate, no gene assigned.
- O2 [boundary] ⇌ O2 [cytosol]. t_O2, no gene assigned.
- D-Glucose [boundary] ⇌ D-Glucose [cytosol]. t_D-Glucose, no gene assigned.
- CO2 [boundary] ⇌ CO2 [cytosol]. t_CO2, no gene assigned.
- Acetate [boundary] ⇌ Acetate [cytosol]. t_Acetate, no gene assigned.
- Succinate [boundary] ⇌ Succinate [cytosol]. t_Succinate, no gene assigned.
- (S,S)-2,3-Butanediol [boundary] ⇌ (S,S)-2,3-Butanediol [cytosol]. t_(S,S)-2,3-Butanediol, no gene assigned.
- H2S [boundary] ⇌ H2S [cytosol]. t_H2S, no gene assigned.
- Fe2+ [boundary] ⇌ Fe2+ [cytosol]. t_Fe2, no gene assigned.
- fe3 [boundary] ⇌ fe3 [cytosol]. t_fe3, no gene assigned.
- Acetaldehyde [boundary] ⇌ Acetaldehyde [cytosol]. t_Acetaldehyde, no gene assigned.
- Adenosine [boundary] ⇌ Adenosine [cytosol]. t_Adenosine, no gene assigned.
- AMP [boundary] ⇌ AMP [cytosol]. t_AMP, no gene assigned.
- Amylotriose [boundary] ⇌ Amylotriose [cytosol]. t_Amylotriose, no gene assigned.
- Choline [boundary] ⇌ Choline [cytosol]. t_Choline, no gene assigned.
- Cytidine [boundary] ⇌ Cytidine [cytosol]. t_Cytidine, no gene assigned.
- Cytosine [boundary] ⇌ Cytosine [cytosol]. t_Cytosine, no gene assigned.
- D-Alanine [boundary] ⇌ D-Alanine [cytosol]. t_DAlanine, no gene assigned.
- Deoxyadenosine [boundary] ⇌ Deoxyadenosine [cytosol]. t_Deoxyadenosine, no gene assigned.
- Deoxyguanosine [boundary] ⇌ Deoxyguanosine [cytosol]. t_Deoxyguanosine, no gene assigned.
- Deoxyuridine [boundary] ⇌ Deoxyuridine [cytosol]. t_Deoxyuridine, no gene assigned.
- D-Ribose [boundary] ⇌ D-Ribose [cytosol]. t_DRibose, no gene assigned.
- D-Serine [boundary] ⇌ D-Serine [cytosol]. t_DSerine, no gene assigned.
- GLUM [boundary] ⇌ GLUM [cytosol]. t_GLUM, no gene assigned.
- Glycerol [boundary] ⇌ Glycerol [cytosol]. t_Glycerol, no gene assigned.
- GSH [boundary] ⇌ GSH [cytosol]. t_GSH, no gene assigned.
- Guanine [boundary] ⇌ Guanine [cytosol]. t_Guanine, no gene assigned.
- H2S2O3 [boundary] ⇌ H2S2O3 [cytosol]. t_H2S2O3, no gene assigned.
- Heme [boundary] ⇌ Heme [cytosol]. t_Heme, no gene assigned.
- Homocysteine [boundary] ⇌ Homocysteine [cytosol]. t_Homocysteine, no gene assigned.
- HYXN [boundary] ⇌ HYXN [cytosol]. t_HYXN, no gene assigned.
- LACT [boundary] ⇌ LACT [cytosol]. t_LACT, no gene assigned.
- L-Alanine [boundary] ⇌ L-Alanine [cytosol]. t_LAlanine, no gene assigned.
- L-Arabinose [boundary] ⇌ L-Arabinose [cytosol]. t_LArabinose, no gene assigned.
- L-Arginine [boundary] ⇌ L-Arginine [cytosol]. t_LArginine, no gene assigned.
- L-Asparagine [boundary] ⇌ L-Asparagine [cytosol]. t_LAsparagine, no gene assigned.
- L-Aspartate [boundary] ⇌ L-Aspartate [cytosol]. t_LAspartate, no gene assigned.
- L-Cysteine [boundary] ⇌ L-Cysteine [cytosol]. t_LCysteine, no gene assigned.
- L-Glutamate [boundary] ⇌ L-Glutamate [cytosol]. t_LGlutamate, no gene assigned.
- L-Glutamine [boundary] ⇌ L-Glutamine [cytosol]. t_LGlutamine, no gene assigned.
- L-Histidine [boundary] ⇌ L-Histidine [cytosol]. t_LHistidine, no gene assigned.
- L-Inositol [boundary] ⇌ L-Inositol [cytosol]. t_LInositol, no gene assigned.
- L-Isoleucine [boundary] ⇌ L-Isoleucine [cytosol]. t_LIsoleucine, no gene assigned.
- L-Leucine [boundary] ⇌ L-Leucine [cytosol]. t_LLeucine, no gene assigned.
- L-Lysine [boundary] ⇌ L-Lysine [cytosol]. t_LLysine, no gene assigned.
- L-Methionine [boundary] ⇌ L-Methionine [cytosol]. t_LMethionine, no gene assigned.
- L-Phenylalanine [boundary] ⇌ L-Phenylalanine [cytosol]. t_LPhenylalanine, no gene assigned.
- L-Threonine [boundary] ⇌ L-Threonine [cytosol]. t_LThreonine, no gene assigned.
- L-Tryptophan [boundary] ⇌ L-Tryptophan [cytosol]. t_LTryptophan, no gene assigned.
- L-Tyrosine [boundary] ⇌ L-Tyrosine [cytosol]. t_LTyrosine, no gene assigned.
- L-Valine [boundary] ⇌ L-Valine [cytosol]. t_LValine, no gene assigned.
- Maltose [boundary] ⇌ Maltose [cytosol]. t_Maltose, no gene assigned.
- Niacin [boundary] ⇌ Niacin [cytosol]. t_Niacin, no gene assigned.
- Ornithine [boundary] ⇌ Ornithine [cytosol]. t_Ornithine, no gene assigned.
- PPi [boundary] ⇌ PPi [cytosol]. t_PPi, no gene assigned.
- XAN [boundary] ⇌ XAN [cytosol]. t_XAN, no gene assigned.
- 5'-Deoxyadenosine [boundary] ⇌ 5'-Deoxyadenosine [cytosol]. t_5Deoxyadenosine, no gene assigned.
- Acetoacetate [boundary] ⇌ Acetoacetate [cytosol]. t_Acetoacetate, no gene assigned.
- Calomide [boundary] ⇌ Calomide [cytosol]. t_Calomide, no gene assigned.
- Cbl [boundary] ⇌ Cbl [cytosol]. t_Cbl, no gene assigned.
- Citrate [boundary] ⇌ Citrate [cytosol]. t_Citrate, no gene assigned.
- Cys-Gly [boundary] ⇌ Cys-Gly [cytosol]. t_CysGly, no gene assigned.
- Glycine [boundary] ⇌ Glycine [cytosol]. t_Glycine, no gene assigned.
- Glycolaldehyde [boundary] ⇌ Glycolaldehyde [cytosol]. t_Glycolaldehyde, no gene assigned.
- L-Proline [boundary] ⇌ L-Proline [cytosol]. t_LProline, no gene assigned.
- Maltohexaose [boundary] ⇌ Maltohexaose [cytosol]. t_Maltohexaose, no gene assigned.
- Methanol [boundary] ⇌ Methanol [cytosol]. t_Methanol, no gene assigned.
- N-Acetyl-D-glucosamine [boundary] ⇌ N-Acetyl-D-glucosamine [cytosol]. t_NAcetylDglucosamine, no gene assigned.
- Putrescine [boundary] ⇌ Putrescine [cytosol]. t_Putrescine, no gene assigned.
- Pyridoxal [boundary] ⇌ Pyridoxal [cytosol]. t_Pyridoxal, no gene assigned.
- Riboflavin [boundary] ⇌ Riboflavin [cytosol]. t_Riboflavin, no gene assigned.
- Sorbitol [boundary] ⇌ Sorbitol [cytosol]. t_Sorbitol, no gene assigned.
- Spermidine [boundary] ⇌ Spermidine [cytosol]. t_Spermidine, no gene assigned.
- Sucrose [boundary] ⇌ Sucrose [cytosol]. t_Sucrose, no gene assigned.
- Thiamin [boundary] ⇌ Thiamin [cytosol]. t_Thiamin, no gene assigned.
- Thymidine [boundary] ⇌ Thymidine [cytosol]. t_Thymidine, no gene assigned.
- TRHL [boundary] ⇌ TRHL [cytosol]. t_TRHL, no gene assigned.
- Uracil [boundary] ⇌ Uracil [cytosol]. t_Uracil, no gene assigned.
- Uridine [boundary] ⇌ Uridine [cytosol]. t_Uridine, no gene assigned.
- Mn2+ [boundary] ⇌ Mn2+ [cytosol]. t_Mn2+, no gene assigned.
- Fumarate [boundary] ⇌ Fumarate [cytosol]. t_Fumarate, no gene assigned.
- Oxidized glutathione [boundary] ⇌ Oxidized glutathione [cytosol]. t_Oxidized glutathione, no gene assigned.
- Adenine [boundary] ⇌ Adenine [cytosol]. t_Adenine, no gene assigned.
- 4-Hydroxybenzoate [boundary] ⇌ 4-Hydroxybenzoate [cytosol]. t_4-Hydroxybenzoate, no gene assigned.
- Co2+ [boundary] ⇌ Co2+ [cytosol]. t_Co2+, no gene assigned.
- D-Glutamate [boundary] ⇌ D-Glutamate [cytosol]. t_D-Glutamate, no gene assigned.
- Chorismate [boundary] ⇌ Chorismate [cytosol]. t_Chorismate, no gene assigned.
- Folate [boundary] ⇌ Folate [cytosol]. t_Folate, no gene assigned.
- N-Acetyl-D-mannosamine [boundary] ⇌ N-Acetyl-D-mannosamine [cytosol]. t_N-Acetyl-D-mannosamine, no gene assigned.
- Siroheme [boundary] ⇌ Siroheme [cytosol]. t_Siroheme, no gene assigned.
- Menaquinone 7 [boundary] ⇌ Menaquinone 7 [cytosol]. t_Menaquinone 7, no gene assigned.
- NADH [cytosol] + 5 H+ [cytosol] + Menaquinone 7 [cytosol] → NAD [cytosol] + mql7 [cytosol] + 4 H+ [extracellularC]. NADH dehydrogenase (menaquinone-7 & 4 protons) (EC 1.6.5.3), no gene assigned.
- NADH [cytosol] + 3 H+ [cytosol] + Menaquinone 7 [cytosol] → NAD [cytosol] + mql7 [cytosol] + 2 H+ [extracellularC]. NADH dehydrogenase (Menaquinone 7 & 2 protons), no gene assigned.
- 2-Demethylmenaquinone 8 [boundary] ⇌ 2-Demethylmenaquinone 8 [cytosol]. t_2-Demethylmenaquinone 8, no gene assigned.
- NADH [cytosol] + 2-Demethylmenaquinone 8 [cytosol] + H+ [extracellularC] → NAD [cytosol] + 2-Demethylmenaquinol 8 [cytosol]. NADH dehydrogenase (demethylmenaquinone-8 & 3 protons) (periplasm) (EC 1.6.5.3), no gene assigned.
- NADH [cytosol] + 3.8 H+ [cytosol] + 2-Demethylmenaquinone 8 [cytosol] → NAD [cytosol] + 2-Demethylmenaquinol 8 [cytosol] + 2.8 H+ [extracellularC]. NADH dehydrogenase (demethylmenaquinone-8 & 2.8 protons) (EC 1.6.5.3), no gene assigned.
- Menaquinone 8 [boundary] ⇌ Menaquinone 8 [cytosol]. t_Menaquinone 8, no gene assigned.
- NADH [cytosol] + 4 H+ [cytosol] + Menaquinone 8 [cytosol] → NAD [cytosol] + Menaquinol 8 [cytosol] + 3 H+ [extracellularC]. NADH dehydrogenase (menaquinone-8 & 3 protons) (periplasm) (EC 1.6.5.3), no gene assigned.
- NADH [cytosol] + 3 H+ [cytosol] + Menaquinone 8 [cytosol] → NAD [cytosol] + Menaquinol 8 [cytosol] + 2 H+ [extracellularC]. NADH dehydrogenase (menaquinone-8 & 2 protons) (EC 1.6.5.3), no gene assigned.
- Ubiquinone-8 [boundary] ⇌ Ubiquinone-8 [cytosol]. t_Ubiquinone-8, no gene assigned.
- 2-Oxobutyrate [boundary] ⇌ 2-Oxobutyrate [cytosol]. t_2-Oxobutyrate, no gene assigned.
- 3MOP [boundary] ⇌ 3MOP [cytosol]. t_3MOP, no gene assigned.
- Neu5Ac [boundary] ⇌ Neu5Ac [cytosol]. t_Neu5Ac, no gene assigned.
- Glycerol-3-phosphate [boundary] ⇌ Glycerol-3-phosphate [cytosol]. t_Glycerol-3-phosphate, no gene assigned.
- H+ [boundary] ⇌ H+ [cytosol]. t_H+, no gene assigned.
- Nicotinamide ribonucleotide [boundary] ⇌ Nicotinamide ribonucleotide [cytosol]. t_Nicotinamide ribonucleotide, no gene assigned.
- PAN [boundary] ⇌ PAN [cytosol]. t_PAN, no gene assigned.
- Pyridoxal phosphate [boundary] ⇌ Pyridoxal phosphate [cytosol]. t_Pyridoxal phosphate, no gene assigned.
- Zn2+ [boundary] ⇌ Zn2+ [cytosol]. t_Zn2+, no gene assigned.
- meso-2,6-Diaminopimelate [boundary] ⇌ meso-2,6-Diaminopimelate [cytosol]. t_meso-2,6-Diaminopimelate, no gene assigned.
- L-Serine [boundary] ⇌ L-Serine [cytosol]. t_L-Serine, no gene assigned.
- D-Fructose [boundary] ⇌ D-Fructose [cytosol]. t_D-Fructose, no gene assigned.
- D-Mannose [boundary] ⇌ D-Mannose [cytosol]. t_D-Mannose, no gene assigned.
- beta D-Galactose [boundary] ⇌ beta D-Galactose [cytosol]. t_beta D-Galactose, no gene assigned.
- L-Fucose [boundary] ⇌ L-Fucose [cytosol]. t_L-Fucose, no gene assigned.
- Arabinan [boundary] ⇌ Arabinan [cytosol]. t_Arabinan, no gene assigned.
- Starch [boundary] ⇌ Starch [cytosol]. t_Starch, no gene assigned.
- octanoate [boundary] ⇌ octanoate [cytosol]. t_octanoate, no gene assigned.
- Melibiose [boundary] ⇌ Melibiose [cytosol]. t_Melibiose, no gene assigned.
- Amylose [boundary] ⇌ Amylose [cytosol]. t_Amylose, no gene assigned.
- Melitose [boundary] ⇌ Melitose [cytosol]. t_Raffinose_Melitose, no gene assigned.
- Isovaleric acid [boundary] ⇌ Isovaleric acid [cytosol]. t_Isovaleric_acid, no gene assigned.
- H2O2 [boundary] ⇌ H2O2 [cytosol]. t_H2O2, no gene assigned.
- NADH [cytosol] + 4 H+ [cytosol] + Ubiquinone-8 [cytosol] → NAD [cytosol] + Ubiquinol-8 [cytosol] + 3 H+ [extracellularC]. NADH dehydrogenase (ubiquinone-8 & 3 protons) (periplasm) (EC 1.6.5.3), no gene assigned.
- QH2 [cytosol] → Q [cytosol] + 2 H+ [extracellularC]. NADH:ubiquinone oxidoreductase (EC 1.6.5.3, 1.6.99.3), no gene assigned.
- NADH [cytosol] + 5 H+ [cytosol] + Ubiquinone-8 [cytosol] → NAD [cytosol] + Ubiquinol-8 [cytosol] + 4 H+ [extracellularC]. NADH dehydrogenase (ubiquinone-8 & 4 protons) (EC 1.6.5.3), no gene assigned.
- NADH [cytosol] + 5 H+ [cytosol] + methylmenaquinone 7 [cytosol] → NAD [cytosol] + methymenaquinol 7 [cytosol] + 4 H+ [extracellularC]. NADH dehydrogenase (methylmenaquinone-7 & 4 protons) (EC 1.6.5.3), no gene assigned.
- NADH [cytosol] + 4.5 H+ [cytosol] + Ubiquinone-8 [cytosol] → NAD [cytosol] + Ubiquinol-8 [cytosol] + 3.5 H+ [extracellularC]. NADH dehydrogenase (ubiquinone-8 & 3.5 protons) (EC 1.6.5.3), no gene assigned.
- Sulfite [boundary] ⇌ Sulfite [cytosol]. t_Sulfite, no gene assigned.